XMP biosynthesis via de novo pathway in Xylophilus rhododendri

Class: Purine metabolism. Proteins placed by automatic annotation (unreviewed entries).

Sub-pathway: XMP from IMP
Step 1 of 1: IMP dehydrogenase (EC 1.1.1.205). Genes: guaB (GT347_01590, A0A857IZQ4)
  IMP + NAD(+) + H2O = XMP + NADH + H(+) [RHEA:11708]
